Phosphonate and phosphinate metabolism - Uruburuella testudinis
KEGG pathway ute00440
Organism: Uruburuella testudinis (Prokaryotes > Bacteria > Betaproteobacteria > Uruburuella)
The steps and any description are KEGG's general ones. This genome's genes are matched to them by orthology.
Only part of this genome's gene assignments is listed here.
Class: Metabolism > Metabolism of other amino acids

[Reactions]
  alpha-D-Ribose 1,2-cyclic phosphate 5-phosphate => D-Ribose 1,5-bisphosphate. alpha-D-Ribose 1,2-cyclic phosphate 5-phosphate + H2O <=> D-Ribose 1,5-bisphosphate (R10205, EC 3.1.4.55). Catalysed by phosphoribosyl 1,2-cyclic phosphate phosphodiesterase: LVJ83_09520.
